Glyoxylate cycle in Actinacidiphila oryziradicis

Class: Carbohydrate metabolism. Proteins placed by automatic annotation (unreviewed entries).

Sub-pathway: (S)-malate from isocitrate
Step 2 of 2: malate synthase (EC 2.3.3.9). Genes: aceB (FCI23_13755, A0A4U0SMM2)
  glyoxylate + acetyl-CoA + H2O = (S)-malate + CoA + H(+) [RHEA:18181]
